Organism: Parascardovia denticolens DSM 10105 JCM 12538, genome GCF_001042675.1 (Actinomycetota); 1 of 12 orthologous groups of one pathway present.

- RibF1, FAD synthase (COG0196; EC 2.7.7.2): PSDT_RS06190 (WP_006290179.1, 417 aa)
  FMN + ATP + H(+) = FAD + diphosphate
Not found in this genome: ribA (COG0807), gch3 (COG2429), ArfB (COG1402), RibD1 (COG0117), RibD2 (COG1985), RibB (COG0108), RibE (COG0054), RibC (COG0307), RibCA (COG1731), RifK (COG1339), RibL (COG0615)

Pathway or system: Riboflavin/FAD biosynthesis.
